# Predicted complex ALDH1A2-ALDH2-CLPP
Organism: Homo sapiens
Complex Portal accession: CPX-21269

Components:
ALDH1A2 (Retinal dehydrogenase 2, UniProt O94788)
ALDH2 (Aldehyde dehydrogenase, mitochondrial, UniProt P05091)
CLPP (ATP-dependent Clp protease proteolytic subunit, mitochondrial, UniProt Q16740)

hu.MAP: huMAP3_03117.1
Evidence: machine learning method evidence used in automatic assertion (ECO:0008004)